L-proline degradation into L-glutamate in Escovopsis weberi

Class: Amino-acid degradation. Proteins placed by automatic annotation (unreviewed entries).

Sub-pathway: L-glutamate from L-proline
Step 2 of 2: L-glutamate gamma-semialdehyde dehydrogenase (EC 1.2.1.88). Genes: ESCO_005527 (A0A0M8N067)
  L-glutamate 5-semialdehyde + NAD(+) + H2O = L-glutamate + NADH + 2 H(+) [RHEA:30235]
